Organism: Anthoceros agrestis
Source: MapMan bin assignment (PLAZA 5.0)

Transcriptional co-activator (1):
AagrBONN_evm.TU.Sc2ySwM_344.4535

Factor (1):
AagrBONN_evm.TU.Sc2ySwM_344.3421

Complex (4):
AagrBONN_evm.TU.Sc2ySwM_228.2946, AagrBONN_evm.TU.Sc2ySwM_340.96, AagrBONN_evm.TU.Sc2ySwM_344.4605, AagrBONN_evm.TU.Sc2ySwM_344.4920

MapMan bin: Multi-process regulation > circadian clock system > evening element regulation
Identifier: 27.1.6
Parent bin: Multi-process regulation > circadian clock system
Child terms with annotated genes: Multi-process regulation > circadian clock system > evening element regulation > transcriptional co-activator (LNK) (1); Multi-process regulation > circadian clock system > evening element regulation > clock factor (REVEILLE) (1); Multi-process regulation > circadian clock system > evening element regulation > Evening Complex (EC) (4)
